Organism: Nitrospirillum amazonense CBAmc, genome GCF_000730165.1 (Alphaproteobacteria); 2 of 2 orthologous groups of one pathway present.

- AdhE, Succinate-semialdehyde dehydrogenase (COG1012; EC 1.2.1.16): Y958_RS06575 (WP_088871368.1, 463 aa), Y958_RS07660 (WP_211098475.1, 507 aa), Y958_RS14540 (WP_088872797.1, 488 aa), Y958_RS14670 (WP_088874003.1, 493 aa), Y958_RS14985 (WP_088872869.1, 491 aa), Y958_RS15025 (WP_088872877.1, 474 aa), Y958_RS15090 (WP_088872883.1, 490 aa), Y958_RS15280 (WP_088872911.1, 512 aa), Y958_RS15340 (WP_088872917.1, 501 aa), Y958_RS15385 (WP_088872925.1, 482 aa), Y958_RS15470 (WP_088872940.1, 458 aa), Y958_RS16050 (WP_088873038.1, 525 aa), Y958_RS18510 (WP_088873430.1, 503 aa), Y958_RS22060 (WP_088874159.1, 485 aa), Y958_RS23905 (WP_186291585.1, 492 aa), Y958_RS24840 (WP_088874596.1, 499 aa), Y958_RS25650 (WP_088874727.1, 506 aa), Y958_RS26360 (WP_186291504.1, 507 aa), Y958_RS26430 (WP_211098726.1, 453 aa), Y958_RS26545 (WP_088874871.1, 492 aa), Y958_RS27185 (WP_088874973.1, 475 aa), Y958_RS27885 (WP_088875084.1, 473 aa), Y958_RS28090 (WP_088875119.1, 501 aa), Y958_RS28925 (WP_244909743.1, 470 aa), Y958_RS28985 (WP_244909745.1, 493 aa), Y958_RS29900 (WP_088875555.1, 501 aa), Y958_RS29965 (WP_088875567.1, 499 aa)
- PutA, Proline dehydrogenase (COG0506; EC 1.5.5.2): Y958_RS04195 (WP_088871019.1, 1056 aa)

Pathway or system: Proline degradation.
